Organism: Labeo rohita. Proteins placed by automatic annotation (unreviewed entries).

Member: prostaglandin-E synthase (EC 5.3.99.3). Genes: ROHU_026240 (A0A498MG97)
  prostaglandin H2 = prostaglandin E2 [RHEA:12893]
  prostaglandin H2 = (12S)-hydroxy-(5Z,8E,10E)-heptadecatrienoate + malonaldehyde [RHEA:48644]
Member. Genes: ROHU_021151 (A0A498N273)
  (9Z,12Z)-octadecadienoate + AH2 + O2 = (13S)-hydroxy-(9Z,11E)-octadecadienoate + A + H2O [RHEA:75451]
  (9Z,12Z)-octadecadienoate + AH2 + O2 = (13R)-hydroxy-(9Z,11E)-octadecadienoate + A + H2O [RHEA:75455]
  (9Z,12Z)-octadecadienoate + AH2 + O2 = (9R)-hydroxy-(10E,12Z)-octadecadienoate + A + H2O [RHEA:75447]
  (9Z,12Z)-octadecadienoate + AH2 + O2 = (9S)-hydroxy-(10E,12Z)-octadecadienoate + A + H2O [RHEA:75459]
Member. Genes: ROHU_027293 (A0A498MCH5)
  (9Z,12Z)-octadecadienoate + AH2 + O2 = (13S)-hydroxy-(9Z,11E)-octadecadienoate + A + H2O [RHEA:75451]
  (9Z,12Z)-octadecadienoate + AH2 + O2 = (13R)-hydroxy-(9Z,11E)-octadecadienoate + A + H2O [RHEA:75455]
  (9Z,12Z)-octadecadienoate + AH2 + O2 = (9S)-hydroxy-(10E,12Z)-octadecadienoate + A + H2O [RHEA:75459]
  (9Z,12Z)-octadecadienoate + AH2 + O2 = (9R)-hydroxy-(10E,12Z)-octadecadienoate + A + H2O [RHEA:75447]
Member. Genes: ROHU_032908 (A0A498LDH6)
  (9Z,12Z)-octadecadienoate + AH2 + O2 = (9S)-hydroxy-(10E,12Z)-octadecadienoate + A + H2O [RHEA:75459]
  (9Z,12Z)-octadecadienoate + AH2 + O2 = (13S)-hydroxy-(9Z,11E)-octadecadienoate + A + H2O [RHEA:75451]
  (9Z,12Z)-octadecadienoate + AH2 + O2 = (13R)-hydroxy-(9Z,11E)-octadecadienoate + A + H2O [RHEA:75455]
  (9Z,12Z)-octadecadienoate + AH2 + O2 = (9R)-hydroxy-(10E,12Z)-octadecadienoate + A + H2O [RHEA:75447]
Other members. Genes: ROHU_023354 (A0A498N183)

Pathway: prostaglandin biosynthesis (lipid metabolism) in Labeo rohita.
